AGORA2 Bacillus subtilis B 1: Ubiquinone and other terpenoid-quinone biosynthesis
Organism: Bacillus subtilis B 1
24 reactions and 8 genes.

- 4-hydroxybenzoate + all-trans-Octaprenyl diphosphate -> 3-Octaprenyl-4-hydroxybenzoate + Diphosphate in the cytosol. Hydroxybenzoate octaprenyltransferase (EC 2.5.1.39), no gene assigned.
- 3-Octaprenyl-4-hydroxybenzoate + proton -> 2-Octaprenylphenol + Carbon dioxide in the cytosol. Octaprenyl-hydroxybenzoate decarboxylase (EC 4.1.1.-), encoded by Bacillus_subtilis_B_1__.RAST.CDS.2569.
- 2-Octaprenylphenol + 2 ATP + 3 Water + Nicotinamide adenine dinucleotide -> 2-Octaprenyl-6-hydroxyphenol + 2 ADP + 3 proton + Nicotinamide adenine dinucleotide - reduced + 2 hydrogenphosphate in the cytosol. 2-Octaprenylphenol hydroxylase (anaerobic), no gene assigned.
- 2-Octaprenyl-6-hydroxyphenol + S-Adenosyl-L-methionine -> 2-Octaprenyl-6-methoxyphenol + S-Adenosyl-L-homocysteine + proton in the cytosol. 2-octaprenyl-6-hydroxyphenol methylase (EC 2.1.1.222, 2.1.1.64), no gene assigned.
- 2-Octaprenyl-6-methoxyphenol + 2 ATP + 3 Water + Nicotinamide adenine dinucleotide -> 2-Octaprenyl-6-methoxy-1,4-benzoquinol + 2 ADP + 3 proton + Nicotinamide adenine dinucleotide - reduced + 2 hydrogenphosphate in the cytosol. 2-octaprenyl-6-methoxyphenol hydroxylase (anaerobic) (EC 1.14.13.-), no gene assigned.
- 2-Octaprenyl-6-methoxy-1,4-benzoquinol + S-Adenosyl-L-methionine -> 2-Octaprenyl-3-methyl-6-methoxy- 1,4-benzoquinol + S-Adenosyl-L-homocysteine + proton in the cytosol. 2-Octaprenyl-6-methoxy-benzoquinol methylase (EC 2.1.1.201), no gene assigned.
- 2-Octaprenyl-3-methyl-6-methoxy- 1,4-benzoquinol + 2 ATP + 3 Water + Nicotinamide adenine dinucleotide -> 2-Octaprenyl-3-methyl-5-hydroxy-6-methoxy-1,4-benzoquinol + 2 ADP + 3 proton + Nicotinamide adenine dinucleotide - reduced + 2 hydrogenphosphate in the cytosol. 2-Octaprenyl-3-methyl-6-methoxy-1,4-benzoquinol hydroxylase (anaerobic) (EC 1.14.13.-), no gene assigned.
- 2-Octaprenyl-3-methyl-5-hydroxy-6-methoxy-1,4-benzoquinol + S-Adenosyl-L-methionine -> S-Adenosyl-L-homocysteine + proton + Ubiquinol-8 in the cytosol. 3-Dimethylubiquinonol 3-methyltransferase (EC 2.1.1.64), no gene assigned.
- S-Adenosyl-L-homocysteine + Menaquinol 7 + Nicotinamide adenine dinucleotide phosphate -> 2-Demethylmenaquinone 7 + S-Adenosyl-L-methionine + Nicotinamide adenine dinucleotide phosphate - reduced in the cytosol. S-adenosylmethione,2-demthylmenaquinone methyltransferase (menaquinone 7), no gene assigned.
- 2-Demethylmenaquinone 7 + Carbon dioxide + Nicotinamide adenine dinucleotide - reduced + Diphosphate -> 1,4-Dihydroxy-2-naphthoate + all-trans-Heptaprenyl diphosphate + Nicotinamide adenine dinucleotide in the cytosol. 1,4-dihydroxy-2-naphthoate polyprenyltransferase (EC 2.5.1.74), no gene assigned.
- 1,4-Dihydroxy-2-naphthoate + all-trans-Octaprenyl diphosphate -> 2-Demethylmenaquinone 8 + Carbon dioxide + proton + Diphosphate in the cytosol. 1,4-dihydroxy-2-naphthoate octaprenyltransferase, no gene assigned.
- 2-Demethylmenaquinone 8 + S-Adenosyl-L-methionine <-> S-Adenosyl-L-homocysteine + proton + Menaquinone 8 in the cytosol. S-adenosylmethione:2-demthylmenaquinone methyltransferase (menaquinone 8), no gene assigned.
- 1,4-Dihydroxy-2-naphthoate + proton + all-trans-Octaprenyl diphosphate -> 2-Demethylmenaquinol 8 + Carbon dioxide + Diphosphate in the cytosol. 1,4-dihydroxy-2-naphthoate octaprenyltransferase (EC 2.5.1.74), no gene assigned.
- 2-Oxoglutarate + proton + Isochorismate <-> 2-Succinyl-6-hydroxy-2,4-cyclohexadiene-1-carboxylate + Carbon dioxide + Pyruvate in the cytosol. 2 succinyl 6 hydroxy 2 4 cyclohexadiene 1 carboxylate synthase (EC 4.2.99.20, 2.2.1.9), no gene assigned.
- 2-Succinyl-6-hydroxy-2,4-cyclohexadiene-1-carboxylate -> Water + o-Succinylbenzoate in the cytosol. O-succinylbenzoate-CoA synthase (EC 4.2.1.-), encoded by Bacillus_subtilis_B_1__.RAST.CDS.4016.
- ATP + Coenzyme A + o-Succinylbenzoate -> AMP + Diphosphate + O-Succinylbenzoyl-CoA in the cytosol. o-succinylbenzoate-CoA ligase (EC 6.2.1.26), encoded by Bacillus_subtilis_B_1__.RAST.CDS.4017.
- proton + O-Succinylbenzoyl-CoA -> 1,4-Dihydroxy-2-naphthoyl-CoA + Water in the cytosol. 1,4-dihydroxy-2-naphthoyl-CoA synthase, encoded by Bacillus_subtilis_B_1__.RAST.CDS.4018.
- 1,4-Dihydroxy-2-naphthoyl-CoA + Water -> Coenzyme A + 1,4-Dihydroxy-2-naphthoate + proton in the cytosol. 1,4-dihydroxy-2-naphthoyl-CoA hydrolase, no gene assigned.
- O-Succinylbenzoyl-CoA -> Coenzyme A + 1,4-Dihydroxy-2-naphthoate in the cytosol. naphthoate synthase (EC 4.1.3.36), encoded by Bacillus_subtilis_B_1__.RAST.CDS.4018.
- 4-hydroxybenzoate + Pyruvate <-> chorismate in the cytosol. 4-hydroxybenzoate:pyruvate ligase, reversible, no gene assigned.
- chorismate <-> Isochorismate in the cytosol. isochorismate synthase (EC 5.4.99.6), encoded by Bacillus_subtilis_B_1__.RAST.CDS.4021 or Bacillus_subtilis_B_1__.RAST.CDS.1036 or Bacillus_subtilis_B_1__.RAST.CDS.4021.
- 2-Oxoglutarate + proton + Isochorismate -> 2-Succinyl-5-enolpyruvyl-6-hydroxy-3-cyclohexene-1-carboxylate + Carbon dioxide in the cytosol. 2-succinyl-5-enolpyruvyl-6-hydroxy-3-cyclohexene-1-carboxylic-acid synthase (EC 2.2.1.9), encoded by Bacillus_subtilis_B_1__.RAST.CDS.4020.
- 2-Succinyl-5-enolpyruvyl-6-hydroxy-3-cyclohexene-1-carboxylate -> 2-Succinyl-6-hydroxy-2,4-cyclohexadiene-1-carboxylate + Pyruvate in the cytosol. 2-succinyl-6-hydroxy-2,4-cyclohexadiene-1-carboxylate synthase (EC 4.2.99.20), encoded by Bacillus_subtilis_B_1__.RAST.CDS.4019.
- Isochorismate + Succinic semialdehyde -> 2-Succinyl-6-hydroxy-2,4-cyclohexadiene-1-carboxylate + Pyruvate in the cytosol. 2-succinyl-6-hydroxy-2,4-cyclohexadiene-1-carboxylate synthase (EC 4.2.99.20), no gene assigned.

Genes: Bacillus_subtilis_B_1__.RAST.CDS.4018, Bacillus_subtilis_B_1__.RAST.CDS.4021, Bacillus_subtilis_B_1__.RAST.CDS.1036, Bacillus_subtilis_B_1__.RAST.CDS.2569, Bacillus_subtilis_B_1__.RAST.CDS.4020, Bacillus_subtilis_B_1__.RAST.CDS.4019, Bacillus_subtilis_B_1__.RAST.CDS.4017, Bacillus_subtilis_B_1__.RAST.CDS.4016